One subsystem of 1805475.3 (emmamglass/ProbioticsAndWomensHealth), a genome-scale metabolic model of Bacillus massilinigeriensis: 11 reactions and 18 genes.
The model file names no subsystems; reactions are grouped by the subsystem or pathway that their identifiers have in BiGG, VMH, KEGG or MetaCyc, so a group may be only a fragment of its pathway.
Identifiers like tos:Theos_0136 are KEGG genes, often of other species, which seem to stand in for this genome's matching genes.

reaction | equation | compartment | EC | gene rule | PMID
5-amino-6-(5-phosphoribitylamino)uracil phosphatase | 5-Amino-6--5-phosphoribitylaminouracil + H2O → 4--1-D-Ribitylamino-5-aminouracil + Phosphate | cytosol | 3.1.3.-, 3.1.3.104 | tos:Theos_0136 or bae:BATR1942_15815 or saca:FFV09_06560 or ptl:AOT13_15145 or ppsc:EHS13_08665 or bthv:CQJ30_06565 or bif:N288_07445 or ymo:HRD69_17110 or bmq:BMQ_1974 or bco:Bcell_4192 | -
5-amino-6-(D-ribitylamino)uracil butanedionetransferase | 4--1-D-Ribitylamino-5-aminouracil + 3-4-dihydroxy-2-butanone4-phosphate → 6-7-Dimethyl-8--1-D-ribityllumazine + 2 H2O + Phosphate + H+ | cytosol | 2.5.1.78 | nmk:CHR53_11195 | -
6,7-Dimethyl-8-(1-D-ribityl)lumazine:6,7-dimethyl-8-(1-D-ribityl) | H+ + 2 6-7-Dimethyl-8--1-D-ribityllumazine → Riboflavin + 4--1-D-Ribitylamino-5-aminouracil | cytosol | 2.5.1.9 | gwc:GWCH70_2238 | -
ATP:riboflavin 5'-phosphotransferase | ATP + Riboflavin ⇌ ADP + FMN | cytosol | 2.7.1.26 | sbr:SY1_23010 or bmet:BMMGA3_06345 | -
Fmn Hydrolase | H2O + FMN → Riboflavin + Phosphate + H+ | cytosol | 3.1.3.-, 3.1.3.102, 3.1.3.2 | tos:Theos_0136 or ymo:HRD69_17110 | -
CTP:riboflavin 5'-phosphotransferase | CTP + Riboflavin ⇌ FMN + CDP | cytosol | 2.7.1.161 | teu:TEU_09890 | -
ATP:FMN adenylyltransferase | ATP + FMN → PPi + FAD | cytosol | 2.7.7.2 | sbr:SY1_23010 or bmet:BMMGA3_06345 | -
GTP 7,8-8,9-dihydrolase (diphosphate-forming) | 3 H2O + GTP → 2,5-Diamino-6-(5'-phosphoribosylamino)-4-pyrimidineone + PPi + Formate + 3 H+ | cytosol | 3.5.4.25 | arn:CGK93_10245 or aamy:GFC30_2491 | -
2,5-Diamino-6-hydroxy-4-(5-phosphoribosylamino)-pyrimidine 2-aminohydrolase | H2O + H+ + 2,5-Diamino-6-(5'-phosphoribosylamino)-4-pyrimidineone → 5-Amino-6--5-phosphoribosylaminouracil + NH3 | cytosol | 3.5.4.26 | nmk:CHR53_11180 | -
5-Amino-6-(5-Phosphoribitylamino)Uracil:Nadp+ 1'-Oxidoreductase | NADP + 5-Amino-6--5-phosphoribitylaminouracil ⇌ NADPH + H+ + 5-Amino-6--5-phosphoribosylaminouracil | cytosol | 1.1.1.193 | nmk:CHR53_11180 | -
3,4-Dihydroxy-2-butanone 4-phosphate synthase | D-Ribulose5-phosphate → 3-4-dihydroxy-2-butanone4-phosphate + Formate + H+ | cytosol | 4.1.99.12 | aamy:GFC30_2491 | -

Genes: tos:Theos_0136, bae:BATR1942_15815, saca:FFV09_06560, ptl:AOT13_15145, ppsc:EHS13_08665, bthv:CQJ30_06565, bif:N288_07445, ymo:HRD69_17110, bmq:BMQ_1974, bco:Bcell_4192, sbr:SY1_23010, bmet:BMMGA3_06345, arn:CGK93_10245, aamy:GFC30_2491, nmk:CHR53_11180, nmk:CHR53_11195, gwc:GWCH70_2238, teu:TEU_09890

Subsystem: Riboflavin metabolism